A KEGG organism pathway
Organism: Pseudonocardia petroleophila (Prokaryotes > Bacteria > Actinomycetota > Pseudonocardia)
Derived from the reference map by orthology, which does not show that the pathway is active here.

Reactions
UDP-N-acetyl-alpha-D-glucosamine => UDP-N-acetyl-3-(1-carboxyvinyl)-D-glucosamine. Phosphoenolpyruvate + UDP-N-acetyl-alpha-D-glucosamine <=> UDP-N-acetyl-3-(1-carboxyvinyl)-D-glucosamine + Orthophosphate (R00660, EC 2.5.1.7). Catalysed by UDP-N-acetylglucosamine 1-carboxyvinyltransferase: murA (H6H00_13970).
UDP-N-acetyl-3-(1-carboxyvinyl)-D-glucosamine => UDP-N-acetylmuramate. UDP-N-acetylmuramate + NAD+ <=> UDP-N-acetyl-3-(1-carboxyvinyl)-D-glucosamine + NADH + H+ (R03191, EC 1.3.1.98). Catalysed by UDP-N-acetylmuramate dehydrogenase: H6H00_05340.
UDP-N-acetylmuramate => UDP-N-acetylmuramoyl-L-alanine. ATP + UDP-N-acetylmuramate + L-Alanine <=> ADP + Orthophosphate + UDP-N-acetylmuramoyl-L-alanine (R03193, EC 6.3.2.8). Catalysed by UDP-N-acetylmuramate--alanine ligase: H6H00_27460.
UDP-N-acetylmuramoyl-L-alanine => UDP-N-acetylmuramoyl-L-alanyl-D-glutamate. ATP + UDP-N-acetylmuramoyl-L-alanine + D-Glutamate <=> ADP + Orthophosphate + UDP-N-acetylmuramoyl-L-alanyl-D-glutamate (R02783, EC 6.3.2.9). Catalysed by UDP-N-acetylmuramoylalanine--D-glutamate ligase: murD (H6H00_27475).
UDP-N-acetylmuramoyl-L-alanyl-gamma-D-glutamyl-L-lysine + D-Alanyl-D-alanine => UDPMurNAc(oyl-L-Ala-D-gamma-Glu-L-Lys-D-Ala-D-Ala). ATP + UDP-N-acetylmuramoyl-L-alanyl-gamma-D-glutamyl-L-lysine + D-Alanyl-D-alanine <=> ADP + Orthophosphate + UDPMurNAc(oyl-L-Ala-D-gamma-Glu-L-Lys-D-Ala-D-Ala) (R04573, EC 6.3.2.10). Catalysed by UDP-N-acetylmuramoyl-tripeptide--D-alanyl-D-alanine ligase: H6H00_27485.
UDPMurNAc(oyl-L-Ala-D-gamma-Glu-L-Lys-D-Ala-D-Ala) + di-trans,poly-cis-Undecaprenyl phosphate => MurAc(oyl-L-Ala-D-gamma-Glu-L-Lys-D-Ala-D-Ala)-diphospho-undecaprenol. UDPMurNAc(oyl-L-Ala-D-gamma-Glu-L-Lys-D-Ala-D-Ala) + di-trans,poly-cis-Undecaprenyl phosphate <=> UMP + MurAc(oyl-L-Ala-D-gamma-Glu-L-Lys-D-Ala-D-Ala)-diphospho-undecaprenol (R05629, EC 2.7.8.13). Catalysed by phospho-N-acetylmuramoyl-pentapeptide-transferase: H6H00_27480.
MurAc(oyl-L-Ala-D-gamma-Glu-L-Lys-D-Ala-D-Ala)-diphospho-undecaprenol => Undecaprenyl-diphospho-N-acetylmuramoyl-(N-acetylglucosamine)-L-alanyl-gamma-D-glutamyl-L-lysyl-D-alanyl-D-alanine. MurAc(oyl-L-Ala-D-gamma-Glu-L-Lys-D-Ala-D-Ala)-diphospho-undecaprenol + UDP-N-acetyl-alpha-D-glucosamine <=> Undecaprenyl-diphospho-N-acetylmuramoyl-(N-acetylglucosamine)-L-alanyl-gamma-D-glutamyl-L-lysyl-D-alanyl-D-alanine + UDP (R05662, EC 2.4.1.227). Catalysed by UDP-N-acetylglucosamine--N-acetylmuramyl-(pentapeptide) pyrophosphoryl-undecaprenol N-acetylglucosamine transferase: murG (H6H00_27465).
UDP-N-acetylmuramoyl-L-alanyl-D-glutamate => UDP-N-acetylmuramoyl-L-alanyl-gamma-D-glutamyl-meso-2,6-diaminopimelate. ATP + UDP-N-acetylmuramoyl-L-alanyl-D-glutamate + meso-2,6-Diaminoheptanedioate <=> ADP + Orthophosphate + UDP-N-acetylmuramoyl-L-alanyl-gamma-D-glutamyl-meso-2,6-diaminopimelate (R02788, EC 6.3.2.13). Catalysed by UDP-N-acetylmuramoyl-L-alanyl-D-glutamate--2,6-diaminopimelate ligase: H6H00_27490.
UDP-N-acetylmuramoyl-L-alanyl-gamma-D-glutamyl-meso-2,6-diaminopimelate + D-Alanyl-D-alanine => UDP-N-acetylmuramoyl-L-alanyl-D-glutamyl-6-carboxy-L-lysyl-D-alanyl-D-alanine. ATP + UDP-N-acetylmuramoyl-L-alanyl-gamma-D-glutamyl-meso-2,6-diaminopimelate + D-Alanyl-D-alanine <=> ADP + Orthophosphate + UDP-N-acetylmuramoyl-L-alanyl-D-glutamyl-6-carboxy-L-lysyl-D-alanyl-D-alanine (R04617, EC 6.3.2.10). Catalysed by UDP-N-acetylmuramoyl-tripeptide--D-alanyl-D-alanine ligase: H6H00_27485.
UDP-N-acetylmuramoyl-L-alanyl-D-glutamyl-6-carboxy-L-lysyl-D-alanyl-D-alanine + di-trans,poly-cis-Undecaprenyl phosphate => Undecaprenyl-diphospho-N-acetylmuramoyl-L-alanyl-D-glutamyl-meso-2,6-diaminopimeloyl-D-alanyl-D-alanine. UDP-N-acetylmuramoyl-L-alanyl-D-glutamyl-6-carboxy-L-lysyl-D-alanyl-D-alanine + di-trans,poly-cis-Undecaprenyl phosphate <=> UMP + Undecaprenyl-diphospho-N-acetylmuramoyl-L-alanyl-D-glutamyl-meso-2,6-diaminopimeloyl-D-alanyl-D-alanine (R05630, EC 2.7.8.13). Catalysed by phospho-N-acetylmuramoyl-pentapeptide-transferase: H6H00_27480.
Undecaprenyl-diphospho-N-acetylmuramoyl-L-alanyl-D-glutamyl-meso-2,6-diaminopimeloyl-D-alanyl-D-alanine => Undecaprenyl-diphospho-N-acetylmuramoyl-(N-acetylglucosamine)-L-alanyl-D-glutamyl-meso-2,6-diaminopimeloyl-D-alanyl-D-alanine. Undecaprenyl-diphospho-N-acetylmuramoyl-L-alanyl-D-glutamyl-meso-2,6-diaminopimeloyl-D-alanyl-D-alanine + UDP-N-acetyl-alpha-D-glucosamine <=> Undecaprenyl-diphospho-N-acetylmuramoyl-(N-acetylglucosamine)-L-alanyl-D-glutamyl-meso-2,6-diaminopimeloyl-D-alanyl-D-alanine + UDP (R05032, EC 2.4.1.227). Catalysed by UDP-N-acetylglucosamine--N-acetylmuramyl-(pentapeptide) pyrophosphoryl-undecaprenol N-acetylglucosamine transferase: murG.
UDP-N-acetyl-3-(1-carboxyvinyl)-D-glucosamine => UDP-N-acetylmuramate. UDP-N-acetylmuramate + NADP+ <=> UDP-N-acetyl-3-(1-carboxyvinyl)-D-glucosamine + NADPH + H+ (R03192, EC 1.3.1.98). Catalysed by UDP-N-acetylmuramate dehydrogenase: H6H00_05340.
D-Alanine <=> D-Alanyl-D-alanine. ATP + 2 D-Alanine <=> ADP + Orthophosphate + D-Alanyl-D-alanine (R01150, EC 6.3.2.4). Catalysed by D-alanine-D-alanine ligase: H6H00_31550, H6H00_08705, H6H00_24800.
trans,trans-Farnesyl diphosphate => di-trans,poly-cis-Undecaprenyl diphosphate. trans,trans-Farnesyl diphosphate + 8 Isopentenyl diphosphate <=> di-trans,poly-cis-Undecaprenyl diphosphate + 8 Diphosphate (R06447, EC 2.5.1.31). Catalysed by undecaprenyl diphosphate synthase: H6H00_16340.
di-trans,poly-cis-Undecaprenyl diphosphate => di-trans,poly-cis-Undecaprenyl phosphate. di-trans,poly-cis-Undecaprenyl diphosphate + H2O <=> di-trans,poly-cis-Undecaprenyl phosphate + Orthophosphate (R05627, EC 3.6.1.27). Catalysed by undecaprenyl-diphosphatase: H6H00_00910.

Other genes on the map
H6H00_27495: penicillin-binding protein 2 [K03587; EC 3.4.16.4]
H6H00_08080: penicillin-binding protein 2 [K05364]
H6H00_12805: D-alanyl-D-alanine carboxypeptidase [K07258; EC 3.4.16.4]
dacB (H6H00_08880): D-alanyl-D-alanine carboxypeptidase/D-alanyl-D-alanine-endopeptidase [K07259; EC 3.4.16.4, 3.4.21.-]

This pathway is Peptidoglycan biosynthesis - Pseudonocardia petroleophila.
KEGG pathway ppel00550
Class: Metabolism > Glycan biosynthesis and metabolism

Peptidoglycan is a macromolecule made of long aminosugar strands cross-linked by short peptides. It forms the cell wall in bacteria surrounding the cytoplasmic membrane. The glycan strands are typically comprised of repeating N-acetylglucosamine (GlcNAc) and N-acetylmuramic acid (MurNAc) disaccharides. Each MurNAc is linked to a peptide of three to five amino acid residues. Disaccharide subunits are first assembled on the cytoplasmic side of the bacterial membrane on a polyisoprenoid anchor (lipid I and II). Polymerization of disaccharide subunits by transglycosylases and cross-linking of glycan strands by transpeptidases occur on the other side of the membrane. Bacterial cell wall biosynthesis inhibitors form a major class of antibiotics.
